One subsystem of EMBL GEMs Nocardia brasiliensis ATCC 700358 HUJEG 1, a genome-scale metabolic model of Nocardia brasiliensis ATCC 700358 HUJEG 1: 7 reactions and 1 gene.
The model file names no subsystems; reactions are grouped by the subsystem or pathway that their identifiers have in BiGG, VMH, KEGG or MetaCyc, so a group may be only a fragment of its pathway.

1. FMN dependent monooxygenase  ethanesulfonate
   O2 + Ethanesulfonate + Flavin mononucleotide reduced → Acetaldehyde + FMN + H+ + H2O + Sulfite  (cytosol)
   Genes: WP_014985994.1

2. FmnRD dependent monooxygenase  methanesulfonate
   Methanesulfonate + O2 + Flavin mononucleotide reduced → Formaldehyde + FMN + H+ + H2O + Sulfite  (cytosol)
   Genes: WP_014985994.1

3. FMN dependent monooxygenase  butanesulfonate
   O2 + Butanesulfonate + Flavin mononucleotide reduced → Butanal + FMN + H+ + H2O + Sulfite  (cytosol)
   Genes: WP_014985994.1

4. FMN dependent monooxygenase  hexanesulfonate
   O2 + Flavin mononucleotide reduced + Hexanesulfonate → FMN + H+ + H2O + Sulfite + Hexanal  (cytosol)
   Genes: WP_014985994.1

5. FMN dependent monooxygenase  taurine
   O2 + Taurine + Flavin mononucleotide reduced → FMN + H+ + H2O + Sulfite + Aminoacetaldehyde  (cytosol)
   Genes: WP_014985994.1

6. FMN dependent monooxygenase  sulfoacetate
   O2 + Flavin mononucleotide reduced + Sulfoacetate → FMN + Glyoxylate + H+ + H2O + Sulfite  (cytosol)
   Genes: WP_014985994.1

7. FMN dependent monooxygenase  isethionate
   O2 + Flavin mononucleotide reduced + Isethionate → FMN + Glycolaldehyde + H+ + H2O + Sulfite  (cytosol)
   Genes: WP_014985994.1

Subsystem: Phosphate and sulfur